Organism: Panicum hallii
Source: MapMan bin assignment (PLAZA 5.0)

Genes assigned to this bin (4):
Pahal.6G276300, Pahal.8G021900, Pahal.5G488400, Pahal.3G019800

MapMan bin: Protein biosynthesis > ribosome biogenesis > large ribosomal subunit (LSU) > LSU proteome > component RPL17
Identifier: 17.1.2.1.17
Parent bin: Protein biosynthesis > ribosome biogenesis > large ribosomal subunit (LSU) > LSU proteome
